One subsystem of EMBL GEMs Phenylobacterium immobile ATCC 35973 strain E, a genome-scale metabolic model of Phenylobacterium immobile ATCC 35973 strain E: 95 reactions and 9 genes.
The model file names no subsystems; reactions are grouped by the subsystem or pathway that their identifiers have in BiGG, VMH, KEGG or MetaCyc, so a group may be only a fragment of its pathway.

- Dodecanoyl-ACP (n-C12:0ACP) + H+ + Phosphate -> Acyl carrier protein + Dodecanoly-phosphate (n-C12:0) in the cytosol. Acyl-(acyl carrier protein):phosphate acyltransferase (C12:0), encoded by WP_091738811.1.
- Dodecanoly-phosphate (n-C12:0) + Glycerol 3-phosphate -> 1-dodecanoyl-sn-glycerol 3-phosphate + H+ + Phosphate in the cytosol. Acyl-phosphate:glycerol-3-phosphate acyltransferase (C12:0), encoded by WP_091739207.1.
- 1-dodecanoyl-sn-glycerol 3-phosphate + Dodecanoyl-ACP (n-C12:0ACP) -> Acyl carrier protein + 1,2-didodecanoyl-sn-glycerol 3-phosphate in the cytosol. 1-tetradecanoyl-sn-glycerol 3-phosphate O-acyltransferase (n-C12:0) (EC 2.3.1.51), no gene assigned.
- CTP + H+ + 1,2-didodecanoyl-sn-glycerol 3-phosphate -> CDP-1,2-didodecanoylglycerol + Diphosphate in the cytosol. CDP-diacylglycerol synthetase (n-C12:0) (EC 2.7.7.41), encoded by WP_091739676.1.
- CDP-1,2-didodecanoylglycerol + H2O -> CMP + 2 H+ + 1,2-didodecanoyl-sn-glycerol 3-phosphate in the cytosol. CDP-Diacylglycerol pyrophostatase (n-C12:0) (EC 3.6.1.26), no gene assigned.
- H+ + Myristoyl-ACP (n-C14:0ACP) + Phosphate -> Acyl carrier protein + Tetradecanoyl-phosphate (n-C14:0) in the cytosol. Acyl-(acyl carrier protein):phosphate acyltransferase (C14:0), encoded by WP_091738811.1.
- Glycerol 3-phosphate + Tetradecanoyl-phosphate (n-C14:0) -> 1-tetradecanoyl-sn-glycerol 3-phosphate + H+ + Phosphate in the cytosol. Acyl-phosphate:glycerol-3-phosphate acyltransferase (C14:0), encoded by WP_091739207.1.
- 1-tetradecanoyl-sn-glycerol 3-phosphate + Myristoyl-ACP (n-C14:0ACP) -> Acyl carrier protein + 1,2-ditetradecanoyl-sn-glycerol 3-phosphate in the cytosol. 1-tetradecanoyl-sn-glycerol 3-phosphate O-acyltransferase (n-C14:0) (EC 2.3.1.51), no gene assigned.
- CTP + H+ + 1,2-ditetradecanoyl-sn-glycerol 3-phosphate -> CDP-1,2-ditetradecanoylglycerol + Diphosphate in the cytosol. CDP-diacylglycerol synthetase (n-C14:0) (EC 2.7.7.41), encoded by WP_091739676.1.
- CDP-1,2-ditetradecanoylglycerol + H2O -> CMP + 2 H+ + 1,2-ditetradecanoyl-sn-glycerol 3-phosphate in the cytosol. CDP-Diacylglycerol pyrophostatase (n-C14:0) (EC 3.6.1.26), no gene assigned.
- CDP-1,2-ditetradecanoylglycerol + L-Serine -> CMP + H+ + Phosphatidylserine (ditetradecanoyl, n-C14:0) in the cytosol. Phosphatidylserine syntase (n-C14:0), no gene assigned.
- H+ + Phosphatidylserine (ditetradecanoyl, n-C14:0) -> CO2 + Phosphatidylethanolamine (ditetradecanoyl, n-C14:0) in the cytosol. Phosphatidylserine decarboxylase (n-C14:0), no gene assigned.
- H+ + Phosphate + Cis-tetradec-7-enoyl-[acyl-carrier protein] (n-C14:1) -> Acyl carrier protein + Tetradecanoyl-phosphate (n-C14:1) in the cytosol. Acyl-(acyl carrier protein):phosphate acyltransferase (C14:1), encoded by WP_091738811.1.
- Glycerol 3-phosphate + Tetradecanoyl-phosphate (n-C14:1) -> 1-tetradec-7-enoyl-sn-glycerol 3-phosphate + H+ + Phosphate in the cytosol. Acyl-phosphate:glycerol-3-phosphate acyltransferase (C14:1), encoded by WP_091739207.1.
- 1-tetradec-7-enoyl-sn-glycerol 3-phosphate + Cis-tetradec-7-enoyl-[acyl-carrier protein] (n-C14:1) -> Acyl carrier protein + 1,2-ditetradec-7-enoyl-sn-glycerol 3-phosphate in the cytosol. 1-tetradec-7-enoyl-sn-glycerol 3-phosphate O-acyltransferase (n-C14:1) (EC 2.3.1.51), no gene assigned.
- CTP + H+ + 1,2-ditetradec-7-enoyl-sn-glycerol 3-phosphate -> CDP-1,2-ditetradec-7-enoylglycerol + Diphosphate in the cytosol. CDP-diacylglycerol synthetase (n-C14:1) (EC 2.7.7.41), encoded by WP_091739676.1.
- CDP-1,2-ditetradec-7-enoylglycerol + H2O -> CMP + 2 H+ + 1,2-ditetradec-7-enoyl-sn-glycerol 3-phosphate in the cytosol. CDP-Diacylglycerol pyrophostatase (n-C14:1) (EC 3.6.1.26), no gene assigned.
- H+ + Palmitoyl-ACP (n-C16:0ACP) + Phosphate -> Acyl carrier protein + Hexadecanoyl-phosphate (n-C16:0) in the cytosol. Acyl-(acyl carrier protein):phosphate acyltransferase (C16:0), encoded by WP_091738811.1.
- Glycerol 3-phosphate + Hexadecanoyl-phosphate (n-C16:0) -> 1-hexadecanoyl-sn-glycerol 3-phosphate + H+ + Phosphate in the cytosol. Acyl-phosphate:glycerol-3-phosphate acyltransferase (C16:0), encoded by WP_091739207.1.
- 1-hexadecanoyl-sn-glycerol 3-phosphate + Palmitoyl-ACP (n-C16:0ACP) -> Acyl carrier protein + 1,2-dihexadecanoyl-sn-glycerol 3-phosphate in the cytosol. 1-hexadecanoyl-sn-glycerol 3-phosphate O-acyltransferase (n-C16:0) (EC 2.3.1.51), encoded by WP_091743086.1.
- CTP + H+ + 1,2-dihexadecanoyl-sn-glycerol 3-phosphate -> CDP-1,2-dihexadecanoylglycerol + Diphosphate in the cytosol. CDP-diacylglycerol synthetase (n-C16:0) (EC 2.7.7.41), encoded by WP_091739676.1.
- CDP-1,2-dihexadecanoylglycerol + H2O -> CMP + 2 H+ + 1,2-dihexadecanoyl-sn-glycerol 3-phosphate in the cytosol. CDP-Diacylglycerol pyrophostatase (n-C16:0) (EC 3.6.1.26), no gene assigned.
- H+ + Cis-hexadec-9-enoyl-[acyl-carrier protein] (n-C16:1) + Phosphate -> Acyl carrier protein + Hexadecanoyl-phosphate (n-C16:1) in the cytosol. Acyl-(acyl carrier protein):phosphate acyltransferase (C16:1), encoded by WP_091738811.1.
- Glycerol 3-phosphate + Hexadecanoyl-phosphate (n-C16:1) -> 1-hexadec-9-enoyl-sn-glycerol 3-phosphate + H+ + Phosphate in the cytosol. Acyl-phosphate:glycerol-3-phosphate acyltransferase (C16:1), encoded by WP_091739207.1.
- 1-hexadec-9-enoyl-sn-glycerol 3-phosphate + Cis-hexadec-9-enoyl-[acyl-carrier protein] (n-C16:1) -> Acyl carrier protein + 1,2-dihexadec-9-enoyl-sn-glycerol 3-phosphate in the cytosol. 1-hexadec-7-enoyl-sn-glycerol 3-phosphate O-acyltransferase (n-C16:1) (EC 2.3.1.51), no gene assigned.
- CTP + H+ + 1,2-dihexadec-9-enoyl-sn-glycerol 3-phosphate -> CDP-1,2-dihexadec-9-enoylglycerol + Diphosphate in the cytosol. CDP-diacylglycerol synthetase (n-C16:1) (EC 2.7.7.41), encoded by WP_091739676.1.
- CDP-1,2-dihexadec-9-enoylglycerol + H2O -> CMP + 2 H+ + 1,2-dihexadec-9-enoyl-sn-glycerol 3-phosphate in the cytosol. CDP-Diacylglycerol pyrophostatase (n-C16:1) (EC 3.6.1.26), no gene assigned.
- CDP-1,2-dihexadec-9-enoylglycerol + L-Serine -> CMP + H+ + Phosphatidylserine (dihexadec-9-enoyl, n-C16:1) in the cytosol. Phosphatidylserine syntase (n-C16:1) (EC 2.7.8.8), no gene assigned.
- H+ + Phosphatidylserine (dihexadec-9-enoyl, n-C16:1) -> CO2 + Phosphatidylethanolamine (dihexadec-9enoyl, n-C16:1) in the cytosol. Phosphatidylserine decarboxylase (n-C16:1) (EC 4.1.1.65), no gene assigned.
- H+ + Octadecanoyl-ACP (n-C18:0ACP) + Phosphate -> Acyl carrier protein + Octadecanoyl-phosphate (n-C18:0) in the cytosol. Acyl-(acyl carrier protein):phosphate acyltransferase (C18:0), encoded by WP_091738811.1.
- Glycerol 3-phosphate + Octadecanoyl-phosphate (n-C18:0) -> 1-octadecanoyl-sn-glycerol 3-phosphate + H+ + Phosphate in the cytosol. Acyl-phosphate:glycerol-3-phosphate acyltransferase (C18:0), encoded by WP_091739207.1.
- 1-octadecanoyl-sn-glycerol 3-phosphate + Octadecanoyl-ACP (n-C18:0ACP) -> Acyl carrier protein + 1,2-dioctadecanoyl-sn-glycerol 3-phosphate in the cytosol. 1-octadecanoyl-sn-glycerol 3-phosphate O-acyltransferase (n-C18:0) (EC 2.3.1.51), no gene assigned.
- CTP + H+ + 1,2-dioctadecanoyl-sn-glycerol 3-phosphate -> CDP-1,2-dioctadecanoylglycerol + Diphosphate in the cytosol. CDP-diacylglycerol synthetase (n-C18:0) (EC 2.7.7.41), encoded by WP_091739676.1.
- CDP-1,2-dioctadecanoylglycerol + H2O -> CMP + 2 H+ + 1,2-dioctadecanoyl-sn-glycerol 3-phosphate in the cytosol. CDP-Diacylglycerol pyrophostatase (n-C18:0) (EC 3.6.1.26), no gene assigned.
- CDP-1,2-dioctadecanoylglycerol + Glycerol 3-phosphate -> CMP + H+ + Phosphatidylglycerophosphate (dioctadecanoyl, n-C18:0) in the cytosol. Phosphatidylglycerol synthase (n-C18:0) (EC 2.7.8.5), no gene assigned.
- H+ + Cis-octadec-11-enoyl-[acyl-carrier protein] (n-C18:1) + Phosphate -> Acyl carrier protein + Octadecanoyl-phosphate (n-C18:1) in the cytosol. Acyl-(acyl carrier protein):phosphate acyltransferase (C18:1), encoded by WP_091738811.1.
- Glycerol 3-phosphate + Octadecanoyl-phosphate (n-C18:1) -> 1-octadec-11-enoyl-sn-glycerol 3-phosphate + H+ + Phosphate in the cytosol. Acyl-phosphate:glycerol-3-phosphate acyltransferase (C18:1), encoded by WP_091739207.1.
- 1-octadec-11-enoyl-sn-glycerol 3-phosphate + Cis-octadec-11-enoyl-[acyl-carrier protein] (n-C18:1) -> Acyl carrier protein + 1,2-dioctadec-11-enoyl-sn-glycerol 3-phosphate in the cytosol. 1-octadec-7-enoyl-sn-glycerol 3-phosphate O-acyltransferase (n-C18:1) (EC 2.3.1.51), no gene assigned.
- CTP + H+ + 1,2-dioctadec-11-enoyl-sn-glycerol 3-phosphate -> CDP-1,2-dioctadec-11-enoylglycerol + Diphosphate in the cytosol. CDP-diacylglycerol synthetase (n-C18:1) (EC 2.7.7.41), encoded by WP_091739676.1.
- CDP-1,2-dioctadec-11-enoylglycerol + H2O -> CMP + 2 H+ + 1,2-dioctadec-11-enoyl-sn-glycerol 3-phosphate in the cytosol. CDP-Diacylglycerol pyrophostatase (n-C18:1) (EC 3.6.1.26), no gene assigned.
- CDP-1,2-dioctadec-11-enoylglycerol + Glycerol 3-phosphate -> CMP + H+ + Phosphatidylglycerophosphate (dioctadec-11-enoyl, n-C18:1) in the cytosol. Phosphatidylglycerol synthase (n-C18:1) (EC 2.7.8.5), no gene assigned.
- Acetol + H+ + NADH -> (R)-Propane-1,2-diol + NAD+ in the cytosol. Aldose reductase (acetol), no gene assigned.
- 1,2-Diacyl-sn-glycerol (ditetradecanoyl, n-C14:0) + ATP -> ADP + H+ + 1,2-ditetradecanoyl-sn-glycerol 3-phosphate in the cytosol. Diacylglycerol kinase (n-C14:0), no gene assigned.
- 2-dodecanoyl-sn-glycerol 3-phosphate + H2O -> Dodecanoate (n-C12:0) + Glycerol 3-phosphate + 2 H+ in the cytosol. Lysophospholipase L2 (2-acylglycerophosphotidate, n-C12:0) (EC 3.1.1.5), no gene assigned.
- 2-Acyl-sn-glycero-3-phosphoethanolamine (n-C12:0) + ATP + Dodecanoate (n-C12:0) -> AMP + Phosphatidylethanolamine (didodecanoyl, n-C12:0) + Diphosphate in the cytosol. 2-acyl-glycerophospho-ethanolamine acyltransferase (n-C12:0), encoded by WP_091739584.1.
- 2-Acyl-sn-glycero-3-phosphoglycerol (n-C12:0) + ATP + Dodecanoate (n-C12:0) -> AMP + Phosphatidylglycerol (didodecanoyl, n-C12:0) + Diphosphate in the cytosol. 2-acyl-glycerophospho-glycerol acyltransferase (n-C12:0), encoded by WP_091739584.1.
- Glycerol 3-phosphate + NAD+ <-> Dihydroxyacetone phosphate + H+ + NADH in the cytosol. Glycerol-3-phosphate dehydrogenase (NAD) (EC 1.1.1.94), encoded by WP_091735260.1 or WP_091743092.1.
- 2-tetradecanoyl-sn-glycerol 3-phosphate + H2O -> Glycerol 3-phosphate + 2 H+ + Tetradecanoate (n-C14:0) in the cytosol. Lysophospholipase L2 (2-acylglycerophosphotidate, n-C14:0) (EC 3.1.1.5), no gene assigned.
- 2-Acyl-sn-glycero-3-phosphoethanolamine (n-C14:0) + ATP + Tetradecanoate (n-C14:0) -> AMP + Phosphatidylethanolamine (ditetradecanoyl, n-C14:0) + Diphosphate in the cytosol. 2-acyl-glycerophospho-ethanolamine acyltransferase (n-C14:0), encoded by WP_091739584.1.
- 2-Acyl-sn-glycero-3-phosphoglycerol (n-C14:0) + ATP + Tetradecanoate (n-C14:0) -> AMP + Phosphatidylglycerol (ditetradecanoyl, n-C14:0) + Diphosphate in the cytosol. 2-acyl-glycerophospho-glycerol acyltransferase (n-C14:0), encoded by WP_091739584.1.
- 2-tetradec-7-enoyl-sn-glycerol 3-phosphate + H2O -> Glycerol 3-phosphate + 2 H+ + Tetradecenoate (n-C14:1) in the cytosol. Lysophospholipase L2 (2-acylglycerophosphotidate, n-C14:1) (EC 3.1.1.5), no gene assigned.
- 2-Acyl-sn-glycero-3-phosphoethanolamine (n-C14:1) + ATP + Tetradecenoate (n-C14:1) -> AMP + Phosphatidylethanolamine (ditetradec-7-enoyl, n-C14:1) + Diphosphate in the cytosol. 2-acyl-glycerophospho-ethanolamine acyltransferase (n-C14:1), encoded by WP_091739584.1.
- 2-Acyl-sn-glycero-3-phosphoglycerol (n-C14:1) + ATP + Tetradecenoate (n-C14:1) -> AMP + Phosphatidylglycerol (ditetradec-7-enoyl, n-C14:1) + Diphosphate in the cytosol. 2-acyl-glycerophospho-glycerol acyltransferase (n-C14:1), encoded by WP_091739584.1.
- 2-hexadecanoyl-sn-glycerol 3-phosphate + H2O -> Glycerol 3-phosphate + 2 H+ + Hexadecanoate (n-C16:0) in the cytosol. Lysophospholipase L2 (2-acylglycerophosphotidate, n-C16:0) (EC 3.1.1.5), no gene assigned.
- 2-Acyl-sn-glycero-3-phosphoethanolamine (n-C16:0) + ATP + Hexadecanoate (n-C16:0) -> AMP + Phosphatidylethanolamine (dihexadecanoyl, n-C16:0) + Diphosphate in the cytosol. 2-acyl-glycerophospho-ethanolamine acyltransferase (n-C16:0) (EC 2.3.1.40), encoded by WP_091739584.1.
- 2-Acyl-sn-glycero-3-phosphoglycerol (n-C16:0) + ATP + Hexadecanoate (n-C16:0) -> AMP + Phosphatidylglycerol (dihexadecanoyl, n-C16:0) + Diphosphate in the cytosol. 2-acyl-glycerophospho-glycerol acyltransferase (n-C16:0), encoded by WP_091739584.1.
- 2-hexadec-9-enoyl-sn-glycerol 3-phosphate + H2O -> Glycerol 3-phosphate + 2 H+ + Hexadecenoate (n-C16:1) in the cytosol. Lysophospholipase L2 (2-acylglycerophosphotidate, n-C16:1), no gene assigned.
- 2-Acyl-sn-glycero-3-phosphoethanolamine (n-C16:1) + ATP + Hexadecenoate (n-C16:1) -> AMP + Phosphatidylethanolamine (dihexadec-9enoyl, n-C16:1) + Diphosphate in the cytosol. 2-acyl-glycerophospho-ethanolamine acyltransferase (n-C16:1), encoded by WP_091739584.1.
- 2-Acyl-sn-glycero-3-phosphoglycerol (n-C16:1) + ATP + Hexadecenoate (n-C16:1) -> AMP + Phosphatidylglycerol (dihexadec-9-enoyl, n-C16:1) + Diphosphate in the cytosol. 2-acyl-glycerophospho-glycerol acyltransferase (n-C16:1), encoded by WP_091739584.1.
- 2-octadecanoyl-sn-glycerol 3-phosphate + H2O -> Glycerol 3-phosphate + 2 H+ + Octadecanoate (n-C18:0) in the cytosol. Lysophospholipase L2 (2-acylglycerophosphotidate, n-C18:0) (EC 3.1.1.5), no gene assigned.
- 2-Acyl-sn-glycero-3-phosphoethanolamine (n-C18:0) + ATP + Octadecanoate (n-C18:0) -> AMP + Phosphatidylethanolamine (dioctadecanoyl, n-C18:0) + Diphosphate in the cytosol. 2-acyl-glycerophospho-ethanolamine acyltransferase (n-C18:0) (EC 2.3.1.40), encoded by WP_091739584.1.
- 2-Acyl-sn-glycero-3-phosphoglycerol (n-C18:0) + ATP + Octadecanoate (n-C18:0) -> AMP + Phosphatidylglycerol (dioctadecanoyl, n-C18:0) + Diphosphate in the cytosol. 2-acyl-glycerophospho-glycerol acyltransferase (n-C18:0), encoded by WP_091739584.1.
- 2-octadec-11-enoyl-sn-glycerol 3-phosphate + H2O -> Glycerol 3-phosphate + 2 H+ + Octadecenoate (n-C18:1) in the cytosol. Lysophospholipase L2 (2-acylglycerophosphotidate, n-C18:1), no gene assigned.
- 2-Acyl-sn-glycero-3-phosphoethanolamine (n-C18:1) + ATP + Octadecenoate (n-C18:1) -> AMP + Phosphatidylethanolamine (dioctadec-11-enoyl, n-C18:1) + Diphosphate in the cytosol. 2-acyl-glycerophospho-ethanolamine acyltransferase (n-C18:1), encoded by WP_091739584.1.
- 2-Acyl-sn-glycero-3-phosphoglycerol (n-C18:1) + ATP + Octadecenoate (n-C18:1) -> AMP + Phosphatidylglycerol (dioctadec-11-enoyl, n-C18:1) + Diphosphate in the cytosol. 2-acyl-glycerophospho-glycerol acyltransferase (n-C18:1), encoded by WP_091739584.1.
- 2-Acyl-sn-glycero-3-phosphoethanolamine (n-C14:0) + H2O -> Sn-Glycero-3-phosphoethanolamine + H+ + Tetradecanoate (n-C14:0) in the cytosol. Lysophospholipase L2 (2-acylglycerophosphoethanolamine, n-C14:0), no gene assigned.
- Sn-Glycero-3-phosphoethanolamine + H2O -> Ethanolamine + Glycerol 3-phosphate + H+ in the cytosol. Glycerophosphodiester phosphodiesterase (Glycerophosphoethanolamine) (EC 3.1.4.46), encoded by WP_091739175.1 or WP_091740853.1.
- 2-Acyl-sn-glycero-3-phosphoethanolamine (n-C16:1) + H2O -> Sn-Glycero-3-phosphoethanolamine + H+ + Hexadecenoate (n-C16:1) in the cytosol. Lysophospholipase L2 (2-acylglycerophosphoethanolamine, n-C16:1), no gene assigned.
- 2-Acyl-sn-glycero-3-phosphoglycerol (n-C18:0) + H2O -> Glycerophosphoglycerol + H+ + Octadecanoate (n-C18:0) in the cytosol. Lysophospholipase L2 (2-acylglycerophosphoglycerol, n-C18:0), no gene assigned.
- Glycerophosphoglycerol + H2O -> Glycerol + Glycerol 3-phosphate + H+ in the cytosol. Glycerophosphodiester phosphodiesterase (Glycerophosphoglycerol) (EC 3.1.4.46), encoded by WP_091739175.1.
- 2-Acyl-sn-glycero-3-phosphoglycerol (n-C18:1) + H2O -> Glycerophosphoglycerol + H+ + Octadecenoate (n-C18:1) in the cytosol. Lysophospholipase L2 (2-acylglycerophosphoglycerol, n-C18:1), no gene assigned.
- H2O + 1,2-ditetradecanoyl-sn-glycerol 3-phosphate -> 1,2-Diacyl-sn-glycerol (ditetradecanoyl, n-C14:0) + Phosphate in the periplasm. Phosphatidate phosphatase (periplasmic, n-C14:0), no gene assigned.
- H2O + Phosphatidylglycerophosphate (dioctadecanoyl, n-C18:0) -> Phosphatidylglycerol (dioctadecanoyl, n-C18:0) + Phosphate in the periplasm. Phosphatidylglycerol phosphate phosphatase (periplasm, n-C18:0) (EC 3.1.3.27), no gene assigned.
- H2O + Phosphatidylglycerol (dioctadecanoyl, n-C18:0) -> 2-Acyl-sn-glycero-3-phosphoglycerol (n-C18:0) + H+ + Octadecanoate (n-C18:0) in the periplasm. Phospholipase A1 (phosphatidylglycerol, n-C18:0) (periplasm), no gene assigned.
- H2O + Phosphatidylglycerophosphate (dioctadec-11-enoyl, n-C18:1) -> Phosphatidylglycerol (dioctadec-11-enoyl, n-C18:1) + Phosphate in the periplasm. Phosphatidylglycerol phosphate phosphatase (periplasm, n-C18:1) (EC 3.1.3.27), no gene assigned.
- H2O + Phosphatidylglycerol (dioctadec-11-enoyl, n-C18:1) -> 2-Acyl-sn-glycero-3-phosphoglycerol (n-C18:1) + H+ + Octadecenoate (n-C18:1) in the periplasm. Phospholipase A1 (phosphatidylglycerol, n-C18:1) (periplasm), no gene assigned.
- H2O + 1,2-didodecanoyl-sn-glycerol 3-phosphate -> 2-dodecanoyl-sn-glycerol 3-phosphate + Dodecanoate (n-C12:0) in the periplasm. Phospholipase A1 (phosphatidate, n-C12:0) (periplasm) (EC 3.1.1.32), no gene assigned.
- H2O + 1,2-ditetradecanoyl-sn-glycerol 3-phosphate -> 2-tetradecanoyl-sn-glycerol 3-phosphate + Tetradecanoate (n-C14:0) in the periplasm. Phospholipase A1 (phosphatidate, n-C14:0) (periplasm) (EC 3.1.1.32), no gene assigned.
- H2O + 1,2-ditetradec-7-enoyl-sn-glycerol 3-phosphate -> 2-tetradec-7-enoyl-sn-glycerol 3-phosphate + Tetradecenoate (n-C14:1) in the periplasm. Phospholipase A1 (phosphatidate, n-C14:1) (periplasm) (EC 3.1.1.32), no gene assigned.
- H2O + 1,2-dihexadecanoyl-sn-glycerol 3-phosphate -> 2-hexadecanoyl-sn-glycerol 3-phosphate + Hexadecanoate (n-C16:0) in the periplasm. Phospholipase A1 (phosphatidate, n-C16:0) (periplasm) (EC 3.1.1.32), no gene assigned.
- H2O + 1,2-dihexadec-9-enoyl-sn-glycerol 3-phosphate -> 2-hexadec-9-enoyl-sn-glycerol 3-phosphate + Hexadecenoate (n-C16:1) in the periplasm. Phospholipase A1 (phosphatidate, n-C16:1) (periplasm), no gene assigned.
- H2O + 1,2-dioctadecanoyl-sn-glycerol 3-phosphate -> 2-octadecanoyl-sn-glycerol 3-phosphate + Octadecanoate (n-C18:0) in the periplasm. Phospholipase A1 (phosphatidate, n-C18:0) (periplasm) (EC 3.1.1.32), no gene assigned.
- H2O + 1,2-dioctadec-11-enoyl-sn-glycerol 3-phosphate -> 2-octadec-11-enoyl-sn-glycerol 3-phosphate + Octadecenoate (n-C18:1) in the periplasm. Phospholipase A1 (phosphatidate, n-C18:1) (periplasm), no gene assigned.
- H2O + Phosphatidylethanolamine (didodecanoyl, n-C12:0) -> 2-Acyl-sn-glycero-3-phosphoethanolamine (n-C12:0) + Dodecanoate (n-C12:0) + H+ in the periplasm. Phospholipase A1 (phosphatidylethanolamine, n-C12:0) (periplasm), no gene assigned.
- H2O + Phosphatidylethanolamine (ditetradecanoyl, n-C14:0) -> 2-Acyl-sn-glycero-3-phosphoethanolamine (n-C14:0) + H+ + Tetradecanoate (n-C14:0) in the periplasm. Phospholipase A1 (phosphatidylethanolamine, n-C14:0) (periplasm), no gene assigned.
- H2O + Phosphatidylethanolamine (ditetradec-7-enoyl, n-C14:1) -> 2-Acyl-sn-glycero-3-phosphoethanolamine (n-C14:1) + H+ + Tetradecenoate (n-C14:1) in the periplasm. Phospholipase A1 (phosphatidylethanolamine, n-C14:1) (periplasm), no gene assigned.
- H2O + Phosphatidylethanolamine (dihexadecanoyl, n-C16:0) -> 2-Acyl-sn-glycero-3-phosphoethanolamine (n-C16:0) + H+ + Hexadecanoate (n-C16:0) in the periplasm. Phospholipase A1 (phosphatidylethanolamine, n-C16:0) (periplasm) (EC 3.1.1.32), no gene assigned.
- H2O + Phosphatidylethanolamine (dihexadec-9enoyl, n-C16:1) -> 2-Acyl-sn-glycero-3-phosphoethanolamine (n-C16:1) + H+ + Hexadecenoate (n-C16:1) in the periplasm. Phospholipase A1 (phosphatidylethanolamine, n-C16:1) (periplasm), no gene assigned.
- H2O + Phosphatidylethanolamine (dioctadecanoyl, n-C18:0) -> 2-Acyl-sn-glycero-3-phosphoethanolamine (n-C18:0) + H+ + Octadecanoate (n-C18:0) in the periplasm. Phospholipase A1 (phosphatidylethanolamine, n-C18:0) (periplasm) (EC 3.1.1.32), no gene assigned.
- H2O + Phosphatidylethanolamine (dioctadec-11-enoyl, n-C18:1) -> 2-Acyl-sn-glycero-3-phosphoethanolamine (n-C18:1) + H+ + Octadecenoate (n-C18:1) in the periplasm. Phospholipase A1 (phosphatidylethanolamine, n-C18:1) (periplasm), no gene assigned.
- H2O + Phosphatidylglycerol (didodecanoyl, n-C12:0) -> 2-Acyl-sn-glycero-3-phosphoglycerol (n-C12:0) + Dodecanoate (n-C12:0) + H+ in the periplasm. Phospholipase A1 (phosphatidylglycerol, n-C12:0) (periplasm), no gene assigned.
- H2O + Phosphatidylglycerol (ditetradecanoyl, n-C14:0) -> 2-Acyl-sn-glycero-3-phosphoglycerol (n-C14:0) + H+ + Tetradecanoate (n-C14:0) in the periplasm. Phospholipase A1 (phosphatidylglycerol, n-C14:0) (periplasm), no gene assigned.
- H2O + Phosphatidylglycerol (ditetradec-7-enoyl, n-C14:1) -> 2-Acyl-sn-glycero-3-phosphoglycerol (n-C14:1) + H+ + Tetradecenoate (n-C14:1) in the periplasm. Phospholipase A1 (phosphatidylglycerol, n-C14:1) (periplasm), no gene assigned.
- H2O + Phosphatidylglycerol (dihexadecanoyl, n-C16:0) -> 2-Acyl-sn-glycero-3-phosphoglycerol (n-C16:0) + H+ + Hexadecanoate (n-C16:0) in the periplasm. Phospholipase A1 (phosphatidylglycerol, n-C16:0) (periplasm), no gene assigned.
- H2O + Phosphatidylglycerol (dihexadec-9-enoyl, n-C16:1) -> 2-Acyl-sn-glycero-3-phosphoglycerol (n-C16:1) + H+ + Hexadecenoate (n-C16:1) in the periplasm. Phospholipase A1 (phosphatidylglycerol, n-C16:1) (periplasm), no gene assigned.

Subsystem: Glycerophospholipid metabolism